Organism: Methanobacterium paludis. Proteins placed by automatic annotation (unreviewed entries).

Member: archaetidylinositol phosphate synthase (EC 2.7.8.39). Genes: MSWAN_1779 (F6D3Y8)
  CDP-2,3-bis-O-(phytanyl)-sn-glycerol + 1D-myo-inositol 3-phosphate = saturated 1-archaetidyl-1D-myo-inositol 3-phosphate + CMP + H(+) [RHEA:36823]

Pathway: phospholipid metabolism (lipid metabolism) in Methanobacterium paludis.
